Alanine and Aspartate Metabolism in Puniceibacterium sediminis DSM 29052
Subsystem of EMBL GEMs Puniceibacterium sediminis DSM 29052, a genome-scale metabolic model of Puniceibacterium sediminis DSM 29052. It holds 6 reactions and 11 genes.
The model file names no subsystems; reactions are grouped by the subsystem or pathway that their identifiers have in BiGG, VMH, KEGG or MetaCyc, so a group may be only a fragment of its pathway.

reaction | equation | compartment | EC | gene rule | PMID
ALAR: Alanine racemase | L-Alanine ⇌ D-Alanine | cytosol | 5.1.1.1 | WP_089271234.1 | -
DAAD: D-Amino acid dehydrogenase | D-Alanine + FAD + H2O → FADH2 + Ammonium + Pyruvate | cytosol | 1.4.99.1 | WP_089269003.1 | -
ASPTA6: E L-alanine-alpha-keto acid aminotransferase | L-Alanine + Oxaloacetate ⇌ L-Aspartate + Pyruvate | cytosol | 2.6.1.12 | WP_089269891.1 | -
ASNS1: Asparagine synthase (glutamine-hydrolysing) | L-Aspartate + ATP + L-Glutamine + H2O → AMP + L-Asparagine + L-Glutamate + H+ + Diphosphate | cytosol | 6.3.5.4 | WP_089273463.1 | -
ASPTA: Aspartate transaminase | 2-Oxoglutarate + L-Aspartate ⇌ L-Glutamate + Oxaloacetate | cytosol | 2.6.1.1 | WP_089269512.1 or WP_089269729.1 or WP_089269804.1 or WP_089271052.1 or WP_089272491.1 or WP_089272856.1 | -
ASPO1: L-aspartate oxidase | L-Aspartate + H2O + O2 → Hydrogen peroxide + Ammonium + Oxaloacetate | cytosol | 1.4.3.2 | WP_089272232.1 | -

Genes: WP_089271234.1, WP_089273463.1, WP_089272232.1, WP_089269512.1, WP_089269729.1, WP_089269804.1, WP_089271052.1, WP_089272491.1, WP_089272856.1, WP_089269891.1, WP_089269003.1